L-methionine biosynthesis via salvage pathway in Prolixibacter bellariivorans

Class: Amino-acid biosynthesis. Proteins placed by automatic annotation (unreviewed entries).

Sub-pathway: L-methionine from S-methyl-5-thio-alpha-D-ribose 1-phosphate
Step 1 of 6: S-methyl-5-thioribose-1-phosphate isomerase (EC 5.3.1.23). Genes: mtnA (PbJCM13498_17450, A0A5M4AYB6)
  5-(methylsulfanyl)-alpha-D-ribose 1-phosphate = 5-(methylsulfanyl)-D-ribulose 1-phosphate [RHEA:19989]
